One subsystem of AGORA2 Citrobacter portucalensis P10159, a genome-scale metabolic model of Citrobacter portucalensis P10159, version 2.01: 15 reactions and 17 genes.

- D-ribulose 5-phosphate(2-) <=> D-Arabinose 5-phosphate in the cytosol. arabinose-5-phosphate isomerase (EC 5.3.1.13), encoded by Citrobacter_portucalensis_P10159__.RAST.CDS.3281.
- D-Altronate => 2-Dehydro-3-deoxy-D-gluconate + H2O in the cytosol. altronate hydrolase (EC 4.2.1.7), encoded by Citrobacter_portucalensis_P10159__.RAST.CDS.3384.
- 2-Dehydro-3-deoxy-D-gluconate + ATP => 2-Dehydro-3-deoxy-D-gluconate 6-phosphate + ADP + H+ in the cytosol. 2-dehydro-3-deoxygluconokinase (EC 2.7.1.178, 2.7.1.45), encoded by Citrobacter_portucalensis_P10159__.RAST.CDS.2569.
- L-arabinose <=> L-Ribulose in the cytosol. L-arabinose isomerase (EC 5.3.1.4), encoded by Citrobacter_portucalensis_P10159__.RAST.CDS.1997.
- D-glucuronate <=> D-Fructuronate in the cytosol. glucuronate isomerase (D-glucuronate) (EC 5.3.1.12), encoded by Citrobacter_portucalensis_P10159__.RAST.CDS.3383.
- D-Mannonate + NAD+ <=> D-Fructuronate + H+ + NADH in the cytosol. Mannonate oxidoreductase (EC 1.1.1.57), encoded by Citrobacter_portucalensis_P10159__.RAST.CDS.470 or Citrobacter_portucalensis_P10159__.RAST.CDS.2140.
- D-Galacturonate <=> D-Tagaturonate in the cytosol. glucuronate isomerase (D-galacturonate) (EC 5.3.1.12), encoded by Citrobacter_portucalensis_P10159__.RAST.CDS.3383.
- D-Altronate + NAD+ <=> H+ + NADH + D-Tagaturonate in the cytosol. tagaturonate reductase (EC 1.1.1.58), encoded by Citrobacter_portucalensis_P10159__.RAST.CDS.442 or Citrobacter_portucalensis_P10159__.RAST.CDS.2107.
- 3-keto-L-gulonate-6-phosphate + H+ => CO2 + L-Xylulose 5-phosphate in the cytosol. 3-keto-L-gulonate 6-phosphate decarboxylase (EC 4.1.1.85), encoded by Citrobacter_portucalensis_P10159__.RAST.CDS.2251.
- L-Ribulose 5-phosphate <=> L-Xylulose 5-phosphate in the cytosol. L-ribulose-5-phosphate 3-epimerase (EC 5.1.3.22, 5.-.-.-), encoded by Citrobacter_portucalensis_P10159__.RAST.CDS.2250.
- H+ + (R)-lactaldehyde + NADPH <=> (R)-propane-1,2-diol + NADP+ in the cytosol. Lacaldehyde reductase (R-propane-1,2-diol forming), NADPH (EC 1.1.1.21), encoded by Citrobacter_portucalensis_P10159__.RAST.CDS.4666.
- D-Mannonate => 2-Dehydro-3-deoxy-D-gluconate + H2O in the cytosol. D-mannonate hydrolyase (EC 4.2.1.8), encoded by Citrobacter_portucalensis_P10159__.RAST.CDS.2141 or Citrobacter_portucalensis_P10159__.RAST.CDS.4473.
- L-Ribulose 5-phosphate <=> D-xylulose 5-phosphate(2-) in the cytosol. L-ribulose-phosphate 4-epimerase (EC 5.1.3.4), encoded by Citrobacter_portucalensis_P10159__.RAST.CDS.1998.
- ATP + L-xylulose <=> ADP + H+ + L-Xylulose 1-phosphate in the cytosol. Rhamnulokinase (EC 2.7.1.5), encoded by Citrobacter_portucalensis_P10159__.RAST.CDS.2962.
- aldehydo-D-xylose <=> D-xylulose in the cytosol. xylose isomerase (EC 5.3.1.5), encoded by Citrobacter_portucalensis_P10159__.RAST.CDS.2611.

Subsystem: Pentose and glucuronate interconversions